Pathway: Teichoic acid biosynthesis - Agrilutibacter terrestris
KEGG pathway lsx00552
Organism: Agrilutibacter terrestris (Prokaryotes > Bacteria > other Gammaproteobacteria > Agrilutibacter)
Derived from the reference map by orthology, which does not show that the pathway is active here.
Class: Metabolism > Glycan biosynthesis and metabolism

Teichoic acids (TAs) are a class of cell surface glycopolymers found in the cell wall of Gram-positive bacteria. They are anionic polymers consisting of glycerol phosphate (GroP) or ribitol phosphate (RboP) repeat units linked by phosphodiester bonds. There are two types of teichoic acids: wall teichoic acid (WTA), which is attached to peptidoglycan by a disaccharide linkage unit, and lipoteichoic acid (LTA), which is attached to the plasma membrane by the Glc-DAG anchor. The repat units of both WTA and LTA may further be modified by glycosyl residues and/or D-alanine esters, generating structural variations.

[Reactions]
di-trans,poly-cis-Undecaprenyl diphosphate => di-trans,poly-cis-Undecaprenyl phosphate. di-trans,poly-cis-Undecaprenyl diphosphate + H2O <=> di-trans,poly-cis-Undecaprenyl phosphate + Orthophosphate (R05627, EC 3.6.1.27). Catalysed by undecaprenyl-diphosphatase: H8B22_06970; undecaprenyl-diphosphatase: H8B22_11580.

[Compounds on the reference map, across all species]
UDP-N-acetyl-alpha-D-glucosamine; Choline; D-Alanine; CDP-choline; Phosphatidylglycerol; CDP-glycerol; Choline phosphate; 1,2-Diacyl-sn-glycerol; CDP-ribitol; di-trans,poly-cis-Undecaprenyl diphosphate; UDP-2-acetamido-4-dehydro-2,6-dideoxyglucose; di-trans,poly-cis-Undecaprenyl phosphate; N-Acetyl-beta-D-mannosaminyl-(1->4)-N-acetyl-alpha-D-glucosaminyl-diphospho-ditrans,octacis-undecaprenol; UDP-D-glucose; UDP-D-galactose; UDP-N-acetyl-D-glucosamine; UDP-N-acetyl-D-galactosamine; UDP-N-acetyl-D-mannosamine; beta-GlcNAc-P-undecaprenol; N-Acetyl-alpha-D-glucosaminyl-diphospho-ditrans,octacis-undecaprenol; 4-O-[(2R)-1-Glycerophospho]-N-acetyl-beta-D-mannosaminyl-(1->4)-N-acetyl-alpha-D-glucosaminyl-diphospho-ditrans,octacis-undecaprenol; PolyGroP-WTA; alpha-Glycosylated WTA; Und-PP-GlcNAc-ManNAc-GroP-RboP; PolyRboP-WTA; beta-Glycosylated WTA; (Ala)1 (Glc)1 (GlcNAc)1 (Gro)1 (ManNAc)1 (Rib-ol)2 (*)1 (P)3 (PP-Und)1; (GlcNAc)1 (Gro)2 (ManNAc)1 (P)2 (PP-Und)1; (GlcNAc)1 (Gro)2 (ManNAc)1 (Rib-ol)1 (*)1 (P)3 (PP-Und)1; alpha-O-GlcNAcylated WTA; (Ala)1 (GlcNAc)2 (Gro)2 (ManNAc)1 (Rib-ol)1 (*)1 (P)3 (PP-Und)1; beta-O-GlcNAcylated WTA; (Ala)1 (GlcNAc)2 (Gro)2 (ManNAc)1 (Rib-ol)1 (*)1 (P)3 (PP-Und)1; (GlcNAc)2 (Gro)2 (ManNAc)1 (Rib-ol)1 (*)1 (P)3 (PP-Und)1; (Ala)1 (GlcNAc)2 (Gro)2 (ManNAc)1 (Rib-ol)1 (*)1 (P)3 (PP-Und)1; (Ala)1 (Glc)1 (GlcNAc)1 (Gro)2 (ManNAc)1 (*)1 (P)2 (PP-Und)1; beta-Glc-DAG; Glc2-DAG; GroP-Glc2DAG; Polyglycerolphosphate lipoteichoic acid; (DAG)1 (Glc)2 (GlcNAc)1 (Gro)2 (*)1 (P)2; (Ala)1 (DAG)1 (Glc)2 (GlcNAc)1 (Gro)2 (*)1 (P)2; alpha-Glc-DAG; GalGlc-DAG; GroP-Gal-Glc-DAG; Polyglycerolphosphate lipoteichoic acid; Und-P-Gal; (DAG)1 (Gal)2 (Glc)1 (Gro)2 (*)1 (P)2; (Ala)1 (DAG)1 (Gal)2 (Glc)1 (Gro)2 (*)1 (P)2; UDP-AATGal; (FucNAc4N)1 (PP-Und)1; (FucNAc4N)1 (Glc)1 (PP-Und)1; (FucNAc4N)1 (Glc)1 (Rib-ol)1 (P)1 (PP-Und)1; (FucNAc4N)1 (GalNAc)1 (Glc)1 (Rib-ol)1 (P)1 (PP-Und)1; (FucNAc4N)1 (GalNAc)2 (Glc)1 (Rib-ol)1 (P)1 (PP-Und)1; (Cho)1 (FucNAc4N)1 (GalNAc)2 (Glc)1 (Rib-ol)1 (P)2 (PP-Und)1; (Cho)2 (FucNAc4N)1 (GalNAc)2 (Glc)1 (Rib-ol)1 (P)3 (PP-Und)1; (Cho)4 (FucNAc4N)2 (GalNAc)4 (Glc)2 (Rib-ol)2 (*)1 (P)6 (PP-Und)1; (Cho)4 (DAG)1 (FucNAc4N)2 (GalNAc)4 (Glc)3 (Rib-ol)2 (*)1 (P)6

[Related pathways]
Glycerolipid metabolism; Terpenoid backbone biosynthesis
